L-proline degradation into L-glutamate in Janthinobacterium agaricidamnosum NBRC 102515 = DSM 9628

Class: Amino-acid degradation. Proteins placed by automatic annotation (unreviewed entries).

Sub-pathway: L-glutamate from L-proline
Step 1 of 2: proline dehydrogenase (EC 1.5.5.2). Genes: GJA_363 (W0UX12)
  L-proline + a quinone = (S)-1-pyrroline-5-carboxylate + a quinol + H(+) [RHEA:23784]
Step 2 of 2: L-glutamate gamma-semialdehyde dehydrogenase (EC 1.2.1.88); proline dehydrogenase (EC 1.5.5.2). Genes: putA (GJA_5279, W0VDX7)
  L-glutamate 5-semialdehyde + NAD(+) + H2O = L-glutamate + NADH + 2 H(+) [RHEA:30235]
  L-proline + a quinone = (S)-1-pyrroline-5-carboxylate + a quinol + H(+) [RHEA:23784]
